Clusters of the STRING functional association network
Organism: Pimelobacter simplex
Each line gives the genes, then the name.

AJR17968.1 (Serine/threonine-protein kinase PknB); AJR17969.1 (Serine/threonine protein kinase); AIY15603.1 (Cell division protein FtsI [Peptidoglycan synthetase]); AIY19609.2 (Cell division protein FtsW); AJR17970.1 (Protein serine/threonine phosphatase PrpC, regulation of stationary ph); AIY15604.1 (Hypothetical protein); AIY15605.1 (Adenylate cyclase); AJR17997.1 (Serine/threonine protein kinase); AIY16454.1 (Protein serine/threonine phosphatase PrpC, regulation of stationary ph); AJR18246.1 (Serine/threonine protein kinase); AIY16889.1 (Serine/threonine protein kinase); AIY16891.1 (Hypothetical protein); AIY16892.2 (Hypothetical protein); AJR18281.1 (Putative kinase protein); AJR18282.1 (Protein serine/threonine phosphatase PrpC, regulation of stationary ph); AJR18308.1 (Protein serine/threonine phosphatase PrpC, regulation of stationary ph); AJR18309.1 (Serine/threonine protein kinase); AIY19869.2 (Putative serine/threonine-protein kinase pknL); AIY17423.1 (FHA domain containing protein); AIY18072.1 (Serine/threonine protein kinase); AJR18588.1 (Putative serine/threonine protein kinase); AIY18306.1 (Putative serine/threonine protein kinase); AIY18343.1 (Hypothetical protein); AIY18344.1 (Hypothetical protein); AJR18598.1 (Protein serine/threonine phosphatase PrpC, regulation of stationary ph); AIY18345.1 (Serine/threonine protein kinase); AIY20039.2 (Hypothetical protein); AIY18346.1 (Glutamine ABC transporter, periplasmic glutamine-binding protein); AJR18599.1 (Secreted protein); AJR18600.1 (Putative RuBisCo-expression protein CbbX); AJR18601.1 (Hypothetical protein); AIY18347.1 (Tellurite resistance protein); AJR18602.1 (Membrane protein); AJR18613.1 (Serine/threonine protein kinase); AIY18386.1 (Hypothetical protein); AJR18817.1 (Serine/threonine protein kinase); AJR18830.1 (Putative serine/threonine protein kinase) -> Mixed, incl. Protein kinase domain, and Protein dephosphorylation
AJR17968.1 (Serine/threonine-protein kinase PknB); AJR17969.1 (Serine/threonine protein kinase); AIY15603.1 (Cell division protein FtsI [Peptidoglycan synthetase]); AIY19609.2 (Cell division protein FtsW); AJR17970.1 (Protein serine/threonine phosphatase PrpC, regulation of stationary ph); AIY15604.1 (Hypothetical protein); AIY15605.1 (Adenylate cyclase); AJR17997.1 (Serine/threonine protein kinase); AIY16454.1 (Protein serine/threonine phosphatase PrpC, regulation of stationary ph); AJR18246.1 (Serine/threonine protein kinase); AIY16889.1 (Serine/threonine protein kinase); AJR18282.1 (Protein serine/threonine phosphatase PrpC, regulation of stationary ph); AJR18308.1 (Protein serine/threonine phosphatase PrpC, regulation of stationary ph); AJR18309.1 (Serine/threonine protein kinase); AIY19869.2 (Putative serine/threonine-protein kinase pknL); AIY17423.1 (FHA domain containing protein); AIY18072.1 (Serine/threonine protein kinase); AJR18588.1 (Putative serine/threonine protein kinase); AIY18306.1 (Putative serine/threonine protein kinase); AJR18613.1 (Serine/threonine protein kinase); AIY18386.1 (Hypothetical protein); AJR18817.1 (Serine/threonine protein kinase); AJR18830.1 (Putative serine/threonine protein kinase) -> Serine/threonine-protein kinase, active site, and Protein phosphatase 2C family
AJR17968.1 (Serine/threonine-protein kinase PknB); AJR17969.1 (Serine/threonine protein kinase); AIY15603.1 (Cell division protein FtsI [Peptidoglycan synthetase]); AIY19609.2 (Cell division protein FtsW); AJR17970.1 (Protein serine/threonine phosphatase PrpC, regulation of stationary ph); AIY15604.1 (Hypothetical protein); AIY15605.1 (Adenylate cyclase); AIY16454.1 (Protein serine/threonine phosphatase PrpC, regulation of stationary ph); AJR18246.1 (Serine/threonine protein kinase); AIY16889.1 (Serine/threonine protein kinase); AJR18282.1 (Protein serine/threonine phosphatase PrpC, regulation of stationary ph); AJR18308.1 (Protein serine/threonine phosphatase PrpC, regulation of stationary ph); AJR18309.1 (Serine/threonine protein kinase); AIY19869.2 (Putative serine/threonine-protein kinase pknL); AIY17423.1 (FHA domain containing protein); AIY18072.1 (Serine/threonine protein kinase); AJR18817.1 (Serine/threonine protein kinase); AJR18830.1 (Putative serine/threonine protein kinase) -> Serine/threonine-protein kinase, active site, and Protein phosphatase 2C family
AIY16454.1 (Protein serine/threonine phosphatase PrpC, regulation of stationary ph); AJR18246.1 (Serine/threonine protein kinase); AIY16889.1 (Serine/threonine protein kinase); AJR18282.1 (Protein serine/threonine phosphatase PrpC, regulation of stationary ph); AJR18308.1 (Protein serine/threonine phosphatase PrpC, regulation of stationary ph); AJR18309.1 (Serine/threonine protein kinase); AIY19869.2 (Putative serine/threonine-protein kinase pknL); AIY17423.1 (FHA domain containing protein); AIY18072.1 (Serine/threonine protein kinase); AJR18817.1 (Serine/threonine protein kinase); AJR18830.1 (Putative serine/threonine protein kinase) -> Serine/threonine-protein kinase, active site, and Protein phosphatase 2C family
AIY16889.1 (Serine/threonine protein kinase); AJR18282.1 (Protein serine/threonine phosphatase PrpC, regulation of stationary ph); AJR18308.1 (Protein serine/threonine phosphatase PrpC, regulation of stationary ph); AJR18309.1 (Serine/threonine protein kinase); AIY18072.1 (Serine/threonine protein kinase); AJR18830.1 (Putative serine/threonine protein kinase) -> Serine/threonine-protein kinase, active site, and Protein phosphatase 2C family
AIY16454.1 (Protein serine/threonine phosphatase PrpC, regulation of stationary ph); AJR18246.1 (Serine/threonine protein kinase); AIY19869.2 (Putative serine/threonine-protein kinase pknL); AIY17423.1 (FHA domain containing protein); AJR18817.1 (Serine/threonine protein kinase) -> Protein serine kinase activity, and Zinc-ribbon domain
AIY15958.1 (Dihydrolipoamide acetyltransferase component of pyruvate dehydrogenase); aceE (Pyruvate dehydrogenase E1 component); AIY19115.1 (Dihydrolipoamide acetyltransferase component of pyruvate dehydrogenase); AIY19116.1 (Pyruvate dehydrogenase E1 component beta subunit); pdhA (Pyruvate dehydrogenase E1 component alpha subunit) -> Oxidoreductase activity, acting on the aldehyde or oxo group of donors, disulfide as acceptor, and e3 binding domain
AJR17968.1 (Serine/threonine-protein kinase PknB); AIY15603.1 (Cell division protein FtsI [Peptidoglycan synthetase]); AIY19609.2 (Cell division protein FtsW); AJR17970.1 (Protein serine/threonine phosphatase PrpC, regulation of stationary ph); AIY15604.1 (Hypothetical protein); AIY15605.1 (Adenylate cyclase) -> Mixed, incl. Forkhead associated domain, and Cell cycle, FtsW / RodA / SpoVE, conserved site
AIY18343.1 (Hypothetical protein); AIY18344.1 (Hypothetical protein); AJR18598.1 (Protein serine/threonine phosphatase PrpC, regulation of stationary ph); AIY18345.1 (Serine/threonine protein kinase); AIY20039.2 (Hypothetical protein); AIY18346.1 (Glutamine ABC transporter, periplasmic glutamine-binding protein); AJR18599.1 (Secreted protein); AJR18600.1 (Putative RuBisCo-expression protein CbbX); AJR18601.1 (Hypothetical protein); AIY18347.1 (Tellurite resistance protein) -> Mixed, incl. CbxX/CfxQ, and Zinc-ribbon domain
AIY18343.1 (Hypothetical protein); AIY18344.1 (Hypothetical protein); AJR18598.1 (Protein serine/threonine phosphatase PrpC, regulation of stationary ph); AJR18601.1 (Hypothetical protein); AIY18347.1 (Tellurite resistance protein) -> Mixed, incl. Zinc-ribbon domain, and Magnesium chelatase activity
AJR18181.1 (Sodium-dependent transporter); AIY16519.2 (Methionine ABC transporter ATP-binding protein); AIY16520.1 (Putative ABC transport system membrane protein); AIY16521.1 (Outer membrane autotransporter barrel); AJR18182.1 (Serine/threonine protein kinase) -> Mixed, incl. Filamin/ABP280 repeat-like, and Bile acid:sodium symporter
AIY19359.1 (Hypothetical protein); AIY19360.1 (Hypothetical protein); AJR18818.1 (Hypothetical protein); AIY19361.1 (ATPase component of ABC transporters with duplicated ATPase domains); AIY19362.2 (Hypothetical protein); AIY19363.2 (Hypothetical protein) -> Mixed, incl. RNHCP domain, and Nucleotidyltransferase domain
AJR17996.1 (Protein tyrosine phosphatase); AJR18501.1 (BNR repeat domain protein); AIY18265.1 (Abortive infection protein); AIY18267.1 (Fumarylacetoacetate hydrolase family protein); AJR18581.1 (BNR repeat domain protein); AIY18268.1 (Hypothetical protein); AIY18269.2 (Hypothetical protein) -> Mixed, incl. Regulator of chromosome condensation, RCC1, and Myosin phosphatase activity
AIY19608.1 (Hypothetical protein); AIY15594.1 (Fatty acid hydroxylase FAH1P, putative); AIY15595.1 (Transcriptional regulator, GntR family); AJR17966.1 (Cytochrome oxidase biogenesis protein Surf1, facilitates heme A insert); AIY15596.1 (Putative membrane protein); AIY15607.2 (Gluconate dehydratase); bacC_1 (3-oxoacyl-[acyl-carrier protein] reductase); AIY15700.1 (D-3-phosphoglycerate dehydrogenase); AIY15701.1 (Threonine dehydrogenase-related Zn-dependent dehydrogenase); AIY15702.2 (Hypothetical protein); AJR17993.1 (Transcriptional regulator, IclR family); AIY15703.1 (2-hydroxyhepta-2,4-diene-1,7-dioate isomerase); AJR17994.1 (Hypothetical protein); AIY15706.1 (Putative transport integral membrane protein); AJR17995.1 (Ribonuclease BN); AIY15707.1 (Transcriptional regulator, IclR family); AJR18043.1 (Transcriptional regulator, IclR family); AIY15998.1 (Ketoglutarate semialdehyde dehydrogenase); AIY16000.1 (Transcriptional regulator, GntR family); AIY16005.1 (Fumarylacetoacetate hydrolase family protein); AIY16240.1 (Transcriptional regulator, GntR family); dasR (Putative transcriptional regulator of N-Acetylglucosamine utilization,); AIY16662.2 (Transcriptional regulator, IclR family); mdcY (Transcriptional regulator, GntR family); AIY19857.2 (Lactam utilization protein LamB); AIY17089.1 (Allophanate hydrolase 2 subunit 1); AIY17090.1 (Allophanate hydrolase 2 subunit 2); AIY19930.2 (Transcriptional regulator, GntR family); AIY19932.2 (CAIB/BAIF family protein); AIY17545.1 (Transcriptional regulator, GntR family); AIY17546.1 (Membrane protein, putative); AIY17817.1 (Transcriptional regulator, IclR family); AIY20001.2 (Transcriptional regulator, GntR family); AJR18566.1 (Transcriptional regulator, IclR family); AIY18261.1 (Transcriptional regulator, IclR family); AJR18621.1 (Transcriptional regulator, GntR family); AIY18427.1 (4Fe-4S ferredoxin, iron-sulfur binding); AIY18487.2 (Transcriptional regulator, IclR family); AIY18889.1 (Putative transcriptional regulator of N-Acetylglucosamine utilization,); AIY19104.1 (Transcriptional regulator, IclR family); AJR18762.1 (Transcriptional regulator, GntR family); AIY19167.1 (Mandelate racemase); AIY19168.1 (Transcriptional regulator, GntR family); AIY19208.1 (Transcriptional regulator, IclR family); AJR18785.1 (Transcriptional regulator, IclR family); AIY19245.2 (Transcriptional regulator, PadR family); AIY19246.1 (Transcriptional regulator, IclR family); AIY19252.1 (Transcriptional regulator, GntR family); AIY19269.1 (Transcriptional regulator, GntR family); AIY19452.2 (Transcriptional regulator, IclR family); AIY20217.2 (Transcriptional regulator, GntR family); AJR18850.1 (Hypothetical protein); AIY19516.1 (Uncharacterized protein); ksdR (Transcriptional regulator, IclR family); AIY19556.1 (Transcriptional regulator, IclR family) -> Mixed, incl. Transcription regulator IclR, C-terminal, and Transcription regulator HTH, GntR
AIY19608.1 (Hypothetical protein); AIY15594.1 (Fatty acid hydroxylase FAH1P, putative); AIY15595.1 (Transcriptional regulator, GntR family); AJR17966.1 (Cytochrome oxidase biogenesis protein Surf1, facilitates heme A insert); AIY15596.1 (Putative membrane protein); AIY15707.1 (Transcriptional regulator, IclR family); AJR18043.1 (Transcriptional regulator, IclR family); AIY16000.1 (Transcriptional regulator, GntR family); AIY16240.1 (Transcriptional regulator, GntR family); dasR (Putative transcriptional regulator of N-Acetylglucosamine utilization,); AIY16662.2 (Transcriptional regulator, IclR family); mdcY (Transcriptional regulator, GntR family); AIY19857.2 (Lactam utilization protein LamB); AIY17089.1 (Allophanate hydrolase 2 subunit 1); AIY17090.1 (Allophanate hydrolase 2 subunit 2); AIY19930.2 (Transcriptional regulator, GntR family); AIY19932.2 (CAIB/BAIF family protein); AIY17545.1 (Transcriptional regulator, GntR family); AIY17546.1 (Membrane protein, putative); AIY17817.1 (Transcriptional regulator, IclR family); AIY20001.2 (Transcriptional regulator, GntR family); AJR18566.1 (Transcriptional regulator, IclR family); AIY18261.1 (Transcriptional regulator, IclR family); AJR18621.1 (Transcriptional regulator, GntR family); AIY18427.1 (4Fe-4S ferredoxin, iron-sulfur binding); AIY18487.2 (Transcriptional regulator, IclR family); AIY18889.1 (Putative transcriptional regulator of N-Acetylglucosamine utilization,); AIY19104.1 (Transcriptional regulator, IclR family); AJR18762.1 (Transcriptional regulator, GntR family); AIY19168.1 (Transcriptional regulator, GntR family); AIY19208.1 (Transcriptional regulator, IclR family); AJR18785.1 (Transcriptional regulator, IclR family); AIY19245.2 (Transcriptional regulator, PadR family); AIY19246.1 (Transcriptional regulator, IclR family); AIY19252.1 (Transcriptional regulator, GntR family); AIY19269.1 (Transcriptional regulator, GntR family); AIY19452.2 (Transcriptional regulator, IclR family); AIY20217.2 (Transcriptional regulator, GntR family); AJR18850.1 (Hypothetical protein); ksdR (Transcriptional regulator, IclR family); AIY19556.1 (Transcriptional regulator, IclR family) -> Transcription regulator IclR, C-terminal, and Transcription regulator HTH, GntR
AIY15707.1 (Transcriptional regulator, IclR family); AJR18043.1 (Transcriptional regulator, IclR family); AIY16000.1 (Transcriptional regulator, GntR family); AIY16240.1 (Transcriptional regulator, GntR family); dasR (Putative transcriptional regulator of N-Acetylglucosamine utilization,); AIY16662.2 (Transcriptional regulator, IclR family); mdcY (Transcriptional regulator, GntR family); AIY19857.2 (Lactam utilization protein LamB); AIY17089.1 (Allophanate hydrolase 2 subunit 1); AIY17090.1 (Allophanate hydrolase 2 subunit 2); AIY19930.2 (Transcriptional regulator, GntR family); AIY19932.2 (CAIB/BAIF family protein); AIY17545.1 (Transcriptional regulator, GntR family); AIY17546.1 (Membrane protein, putative); AIY17817.1 (Transcriptional regulator, IclR family); AIY20001.2 (Transcriptional regulator, GntR family); AJR18566.1 (Transcriptional regulator, IclR family); AIY18261.1 (Transcriptional regulator, IclR family); AJR18621.1 (Transcriptional regulator, GntR family); AIY18427.1 (4Fe-4S ferredoxin, iron-sulfur binding); AIY18487.2 (Transcriptional regulator, IclR family); AIY18889.1 (Putative transcriptional regulator of N-Acetylglucosamine utilization,); AIY19104.1 (Transcriptional regulator, IclR family); AJR18762.1 (Transcriptional regulator, GntR family); AIY19168.1 (Transcriptional regulator, GntR family); AIY19208.1 (Transcriptional regulator, IclR family); AJR18785.1 (Transcriptional regulator, IclR family); AIY19245.2 (Transcriptional regulator, PadR family); AIY19246.1 (Transcriptional regulator, IclR family); AIY19252.1 (Transcriptional regulator, GntR family); AIY19269.1 (Transcriptional regulator, GntR family); AIY19452.2 (Transcriptional regulator, IclR family); AIY20217.2 (Transcriptional regulator, GntR family); AJR18850.1 (Hypothetical protein); ksdR (Transcriptional regulator, IclR family); AIY19556.1 (Transcriptional regulator, IclR family) -> Transcription regulator IclR, C-terminal, and Transcription regulator HTH, GntR
AIY16000.1 (Transcriptional regulator, GntR family); AIY16240.1 (Transcriptional regulator, GntR family); dasR (Putative transcriptional regulator of N-Acetylglucosamine utilization,); mdcY (Transcriptional regulator, GntR family); AIY19930.2 (Transcriptional regulator, GntR family); AIY19932.2 (CAIB/BAIF family protein); AIY17545.1 (Transcriptional regulator, GntR family); AIY17546.1 (Membrane protein, putative); AIY20001.2 (Transcriptional regulator, GntR family); AJR18621.1 (Transcriptional regulator, GntR family); AIY18427.1 (4Fe-4S ferredoxin, iron-sulfur binding); AIY18889.1 (Putative transcriptional regulator of N-Acetylglucosamine utilization,); AJR18762.1 (Transcriptional regulator, GntR family); AIY19168.1 (Transcriptional regulator, GntR family); AIY19252.1 (Transcriptional regulator, GntR family); AIY19269.1 (Transcriptional regulator, GntR family); AIY20217.2 (Transcriptional regulator, GntR family); AJR18850.1 (Hypothetical protein) -> Transcription regulator HTH, GntR, and 3Fe-4S
AIY16000.1 (Transcriptional regulator, GntR family); AIY16240.1 (Transcriptional regulator, GntR family); dasR (Putative transcriptional regulator of N-Acetylglucosamine utilization,); mdcY (Transcriptional regulator, GntR family); AIY19930.2 (Transcriptional regulator, GntR family); AIY20001.2 (Transcriptional regulator, GntR family); AJR18621.1 (Transcriptional regulator, GntR family); AIY18427.1 (4Fe-4S ferredoxin, iron-sulfur binding); AIY18889.1 (Putative transcriptional regulator of N-Acetylglucosamine utilization,); AJR18762.1 (Transcriptional regulator, GntR family); AIY19168.1 (Transcriptional regulator, GntR family); AIY19252.1 (Transcriptional regulator, GntR family); AIY19269.1 (Transcriptional regulator, GntR family) -> Transcription regulator HTH, GntR
AIY16000.1 (Transcriptional regulator, GntR family); AIY16240.1 (Transcriptional regulator, GntR family); mdcY (Transcriptional regulator, GntR family); AIY19930.2 (Transcriptional regulator, GntR family); AJR18762.1 (Transcriptional regulator, GntR family); AIY19269.1 (Transcriptional regulator, GntR family) -> This entry represents the C-terminal ligand binding domain of many members of the GntR family. This domain probably binds to a range of effector molecules that regulate the transcription of genes through the action of the N-terminal DNA-binding ...
AIY15692.1 (Methylcrotonyl-CoA carboxylase biotin-containing subunit); acs_2 (Acetyl-coenzyme A synthetase); AIY16271.1 (Aldehyde dehydrogenase); AIY16546.1 (Aldehyde dehydrogenase); fadA_2 (acetyl-CoA acetyltransferase); AIY16995.1 (Putative dehydrogenase); AIY19947.2 (4-hydroxy-2-oxovalerate aldolase); AIY17663.1 (Acetaldehyde dehydrogenase, acetylating); AIY17664.1 (2-keto-4-pentenoate hydratase); AIY17912.1 (Adenosylmethionine-8-amino-7-oxononanoate aminotransferase); AIY17913.1 (Methylmalonate-semialdehyde dehydrogenase); AJR18502.1 (Propionyl-CoA carboxylase beta chain); AIY18143.1 (Acetyl-CoA synthetase (ADP-forming) alpha and beta chains, putative); AJR18584.1 (Sulfate-transport ATP-binding protein ABC transporter CysA1); AIY18301.2 (Propionyl-CoA carboxylase beta chain); AIY18471.2 (Acetyl-coenzyme A carboxyl transferase alpha chain); AIY18491.2 (Biotin carboxylase of acetyl-CoA carboxylase); AIY18546.1 (Aldehyde dehydrogenase); AIY18813.1 (acetyl-CoA acetyltransferase); AIY18833.2 (Acetyl-CoA synthetase (ADP-forming) alpha and beta chains, putative); AIY19101.1 (4-hydroxy-2-oxovalerate aldolase); mhpF (Acetaldehyde dehydrogenase, acetylating); AIY19103.1 (2-keto-4-pentenoate hydratase); AIY19122.1 (Acetyl-coenzyme A synthetase); AIY20174.2 (Aldehyde dehydrogenase); AIY19335.1 (Biotin carboxyl carrier protein); AIY19381.1 (Methylcrotonyl-CoA carboxylase biotin-containing subunit); AIY20198.2 (Methylcrotonyl-CoA carboxylase carboxyl transferase subunit) -> Pyruvate metabolism, and Dioxin degradation
dasR (Putative transcriptional regulator of N-Acetylglucosamine utilization,); AIY20001.2 (Transcriptional regulator, GntR family); AIY18889.1 (Putative transcriptional regulator of N-Acetylglucosamine utilization,); AIY19168.1 (Transcriptional regulator, GntR family); AIY19252.1 (Transcriptional regulator, GntR family) -> UbiC transcription regulator-associated
AIY15692.1 (Methylcrotonyl-CoA carboxylase biotin-containing subunit); acs_2 (Acetyl-coenzyme A synthetase); AIY16271.1 (Aldehyde dehydrogenase); AIY16546.1 (Aldehyde dehydrogenase); fadA_2 (acetyl-CoA acetyltransferase); AIY16995.1 (Putative dehydrogenase); AIY17912.1 (Adenosylmethionine-8-amino-7-oxononanoate aminotransferase); AIY17913.1 (Methylmalonate-semialdehyde dehydrogenase); AJR18502.1 (Propionyl-CoA carboxylase beta chain); AIY18143.1 (Acetyl-CoA synthetase (ADP-forming) alpha and beta chains, putative); AJR18584.1 (Sulfate-transport ATP-binding protein ABC transporter CysA1); AIY18301.2 (Propionyl-CoA carboxylase beta chain); AIY18471.2 (Acetyl-coenzyme A carboxyl transferase alpha chain); AIY18491.2 (Biotin carboxylase of acetyl-CoA carboxylase); AIY18546.1 (Aldehyde dehydrogenase); AIY18813.1 (acetyl-CoA acetyltransferase); AIY18833.2 (Acetyl-CoA synthetase (ADP-forming) alpha and beta chains, putative); AIY19122.1 (Acetyl-coenzyme A synthetase); AIY20174.2 (Aldehyde dehydrogenase); AIY19335.1 (Biotin carboxyl carrier protein); AIY19381.1 (Methylcrotonyl-CoA carboxylase biotin-containing subunit); AIY20198.2 (Methylcrotonyl-CoA carboxylase carboxyl transferase subunit) -> Propanoate metabolism, and Ascorbate and aldarate metabolism
AIY15707.1 (Transcriptional regulator, IclR family); AJR18043.1 (Transcriptional regulator, IclR family); AIY16662.2 (Transcriptional regulator, IclR family); AIY19857.2 (Lactam utilization protein LamB); AIY17089.1 (Allophanate hydrolase 2 subunit 1); AIY17090.1 (Allophanate hydrolase 2 subunit 2); AIY17817.1 (Transcriptional regulator, IclR family); AJR18566.1 (Transcriptional regulator, IclR family); AIY18261.1 (Transcriptional regulator, IclR family); AIY18487.2 (Transcriptional regulator, IclR family); AIY19104.1 (Transcriptional regulator, IclR family); AIY19208.1 (Transcriptional regulator, IclR family); AJR18785.1 (Transcriptional regulator, IclR family); AIY19452.2 (Transcriptional regulator, IclR family); ksdR (Transcriptional regulator, IclR family); AIY19556.1 (Transcriptional regulator, IclR family) -> Bacterial transcriptional regulator, and Cyclophilin-like domain superfamily
AIY15707.1 (Transcriptional regulator, IclR family); AJR18043.1 (Transcriptional regulator, IclR family); AIY17817.1 (Transcriptional regulator, IclR family); AJR18566.1 (Transcriptional regulator, IclR family); AIY18261.1 (Transcriptional regulator, IclR family); AIY18487.2 (Transcriptional regulator, IclR family); AIY19208.1 (Transcriptional regulator, IclR family); AJR18785.1 (Transcriptional regulator, IclR family); AIY19452.2 (Transcriptional regulator, IclR family); ksdR (Transcriptional regulator, IclR family); AIY19556.1 (Transcriptional regulator, IclR family) -> Bacterial transcriptional regulator
AJR18043.1 (Transcriptional regulator, IclR family); AIY17817.1 (Transcriptional regulator, IclR family); AIY18487.2 (Transcriptional regulator, IclR family); AIY19208.1 (Transcriptional regulator, IclR family); AJR18785.1 (Transcriptional regulator, IclR family) -> Transcription regulator IclR, C-terminal
AIY15692.1 (Methylcrotonyl-CoA carboxylase biotin-containing subunit); acs_2 (Acetyl-coenzyme A synthetase); AIY16546.1 (Aldehyde dehydrogenase); fadA_2 (acetyl-CoA acetyltransferase); AIY16995.1 (Putative dehydrogenase); AIY18143.1 (Acetyl-CoA synthetase (ADP-forming) alpha and beta chains, putative); AJR18584.1 (Sulfate-transport ATP-binding protein ABC transporter CysA1); AIY18301.2 (Propionyl-CoA carboxylase beta chain); AIY18471.2 (Acetyl-coenzyme A carboxyl transferase alpha chain); AIY18491.2 (Biotin carboxylase of acetyl-CoA carboxylase); AIY18546.1 (Aldehyde dehydrogenase); AIY18813.1 (acetyl-CoA acetyltransferase); AIY18833.2 (Acetyl-CoA synthetase (ADP-forming) alpha and beta chains, putative); AIY19122.1 (Acetyl-coenzyme A synthetase); AIY20174.2 (Aldehyde dehydrogenase) -> Mixed, incl. ATP-grasp domain, and Ascorbate and aldarate metabolism
AIY19608.1 (Hypothetical protein); AIY15594.1 (Fatty acid hydroxylase FAH1P, putative); AIY15595.1 (Transcriptional regulator, GntR family); AJR17966.1 (Cytochrome oxidase biogenesis protein Surf1, facilitates heme A insert); AIY15596.1 (Putative membrane protein) -> Mixed, incl. SURF1 family, and Fatty acid hydroxylase
